Organism: Methylobacterium gnaphalii. Proteins placed by automatic annotation (unreviewed entries).

Sub-pathway: dimethylallyl diphosphate from (2E)-4-hydroxy-3-methylbutenyl diphosphate
Step 1 of 1: 4-hydroxy-3-methylbut-2-enyl diphosphate reductase (EC 1.17.7.4). Genes: ispH1 (MGN01_34720, A0A512JNU0)
  isopentenyl diphosphate + 2 oxidized [2Fe-2S]-[ferredoxin] + H2O = (2E)-4-hydroxy-3-methylbut-2-enyl diphosphate + 2 reduced [2Fe-2S]-[ferredoxin] + 2 H(+) [RHEA:24488]
  dimethylallyl diphosphate + 2 oxidized [2Fe-2S]-[ferredoxin] + H2O = (2E)-4-hydroxy-3-methylbut-2-enyl diphosphate + 2 reduced [2Fe-2S]-[ferredoxin] + 2 H(+) [RHEA:24825]

Pathway: dimethylallyl diphosphate biosynthesis (isoprenoid biosynthesis) in Methylobacterium gnaphalii.
